Protein biosynthesis > aminoacyl-tRNA synthetase activities > isoleucine-tRNA ligase
Citrus clementina, MapMan bin assignment (PLAZA 5.0)

Identifier: 17.2.11
Parent bin: Protein biosynthesis > aminoacyl-tRNA synthetase activities

Genes assigned to this bin (2):
- LOC18032676 (isoleucine--tRNA ligase, chloroplastic/mitochondrial)
- LOC18046147 (isoleucine--tRNA ligase, cytoplasmic)
